Organism: Homo sapiens
Evidence: text mining, prediction, high-throughput screens or automatic expansion of pathway diagrams; not curated as such by hand

Text-mined or predicted regulation:
E2F4 (Transcription factor E2F4) regulates transcription of [this gene product] [HTRIdb, PAZAR, DoRothEA confidence D; PMID 17531812]
Transcription factors without a cited paper, each regulates transcription of [this gene product]: CEBPA, EPAS1, ESR1, ETS1, FOS, FOXA1, GATA3, STAT1, TFAP2C [PAZAR, DoRothEA confidence D]; CTCF, E2F1, MYC [ENCODE-proximal]; EGR1 [JASPAR, PAZAR, DoRothEA confidence C]

Target: RNFT1
Identifier: Q5M7Z0
Protein name: E3 ubiquitin-protein ligase RNFT1